D-erythroascorbate biosynthesis in Pyrenophora seminiperda CCB06

Class: Cofactor biosynthesis. Proteins placed by automatic annotation (unreviewed entries).

Sub-pathway: dehydro-D-arabinono-1,4-lactone from D-arabinose
Step 2 of 2: D-arabinono-1,4-lactone oxidase (EC 1.1.3.37). Genes: GMOD_00008317 (A0A3M7M290)
  D-arabinono-1,4-lactone + O2 = dehydro-D-arabinono-1,4-lactone + H2O2 + H(+) [RHEA:23756]
